Ubiquinone biosynthesis in Prochlorococcus marinus MIT 9313

Genome GCF_000011485.1 (Cyanobacteriota); 8 of 9 orthologous groups present.

- UbiC, Chorismate lyase (COG3161; EC 4.1.3.40): AKG35_RS11610 (WP_169190004.1, 192 aa)
  chorismate = 4-hydroxybenzoate + pyruvate
- UbiA, 4-hydroxybenzoate polyprenyltransferase (COG0382; EC 2.5.1.39): AKG35_RS01445 (WP_041384262.1, 317 aa), AKG35_RS07075 (WP_011130696.1, 297 aa), AKG35_RS10815 (WP_011131396.1, 306 aa)
  an all-trans-polyprenyl diphosphate + 4-hydroxybenzoate = a 4-hydroxy-3-(all-trans-polyprenyl)benzoate + diphosphate
- UbiD, 3-polyprenyl-4-hydroxybenzoate decarboxylase catalytic subunit (COG0043; EC 4.1.1.98): AKG35_RS02120 (WP_011129776.1, 521 aa)
  a 4-hydroxy-3-(all-trans-polyprenyl)benzoate + H(+) = a 2-(all-trans-polyprenyl)phenol + CO2
- UbiX, 3-polyprenyl-4-hydroxybenzoate decarboxylase partner subunit (COG0163; EC 2.5.1.129): AKG35_RS03990 (WP_011130145.1, 202 aa)
  dimethylallyl phosphate + FMNH2 = prenylated FMNH2 + phosphate
- UbiH, 2-polyprenyl-6-methoxyphenol hydroxylase (COG0654; EC 1.14.13.240): AKG35_RS04225 (WP_157859808.1, 396 aa)
  a 2-(all-trans-polyprenyl)phenol + NADPH + O2 + H(+) = a 3-(all-trans-polyprenyl)benzene-1,2-diol + NADP(+) + H2O
- AarF, Probable protein kinase of UbiI (COG0661): AKG35_RS05735 (WP_011130439.1, 548 aa), AKG35_RS11090 (WP_011131446.1, 559 aa), AKG35_RS12100 (WP_011131636.1, 629 aa)
- UbiG, 2-polyprenyl-6-hydroxyphenol methylase (COG2227; EC 2.1.1.222): AKG35_RS01480 (WP_011129659.1, 774 aa), AKG35_RS02205 (WP_011129793.1, 239 aa), AKG35_RS07860 (WP_011130842.1, 407 aa), AKG35_RS09555 (WP_052646190.1, 311 aa), AKG35_RS10860 (WP_011131405.1, 237 aa)
  a 3-(all-trans-polyprenyl)benzene-1,2-diol + S-adenosyl-L-methionine = a 2-methoxy-6-(all-trans-polyprenyl)phenol + S-adenosyl-L-homocysteine + H(+)
- COQ4, Ubiquinone biosynthesis protein COQ4 (COG5031; EC 4.1.1.130): AKG35_RS06205 (WP_011130529.1, 219 aa)
  a 4-hydroxy-3-methoxy-5-(all-trans-polyprenyl)benzoate + H(+) = a 2-methoxy-6-(all-trans-polyprenyl)phenol + CO2
Not found in this genome: COQ7 (COG2941)
